Fatty acid degradation - Mycoplasma miroungigenitalium
KEGG pathway mmir00071
Organism: Mycoplasma miroungigenitalium (Prokaryotes > Bacteria > Mycoplasmatota > Mycoplasma)
Derived from the reference map by orthology, which does not show that the pathway is active here.
Class: Metabolism > Lipid metabolism

Reactions:
  Primary alcohol <=> Aldehyde. Primary alcohol + NAD+ <=> Aldehyde + NADH + H+ (R00623, EC 1.1.1.1). Catalysed by alcohol dehydrogenase, propanol-preferring: HLA87_02715.
  Aldehyde <=> Fatty acid. Aldehyde + NAD+ + H2O <=> Fatty acid + NADH + H+ (R00631, EC 1.2.1.3). Catalysed by aldehyde dehydrogenase (NAD+): HLA87_01410.
